MapMan bin: Cytoskeleton organisation > nuclear dynamics > nuclear shape determination > regulatory factor (NEAP)
Species: Musa acuminata
Database: MapMan bin assignment (PLAZA 5.0)
Identifier: 20.4.3.3
Parent bin: Cytoskeleton organisation > nuclear dynamics > nuclear shape determination

Genes assigned to this bin (2):
- Ma11_g04560
- Ma08_g10670
